A KEGG organism pathway
Organism: Leishmania sp. Namibia (Eukaryotes > Protists > Euglenozoa > Kinetoplasts)
Projected from a reference pathway through KEGG orthologs, so not all of it need apply to this organism.

[Genes]
JIQ42_01618 (94185357): serine O-acetyltransferase [K00640; EC 2.3.1.30]

Name of this pathway: Exopolysaccharide biosynthesis - Leishmania sp. Namibia
KEGG pathway lein00543
Class: Metabolism > Glycan biosynthesis and metabolism
